chromosome 5q deletion syndrome
Mus musculus, Rat Genome Database disease ontology annotations

A chromosomal deletion syndrome characterized by severe macrocytic anemia erythroid hypoplasia in the bone marrow, hypolobated micromegakaryocytes and that has material basis in somatic deletion of 1 allele of the RPS14, MIR145, MIR146A and/or DDX41 genes on chromosome 5q.

Identifier: DOID:0090016
Synonyms: 5q deletion syndrome; 5q- syndrome; 5q- syndrome, refractory macrocytic anemia due to 5q deletion; MYELODYSPLASTIC SYNDROME ASSOCIATED WITH ISOLATED DEL(5Q); myelodysplastic syndrome associated with isolated del(5q) chromosome abnormality
Parent terms: is a chromosomal deletion syndrome; is a macrocytic anemia
Evidence codes: ISO sequence orthology

Genes annotated directly (2):
- Rps14 (ribosomal protein S14): ISO from CTD; ISO from OMIM
- Klf1 (Kruppel-like transcription factor 1 (erythroid)): ISO PMID:22965552
